Pyridoxal 5'-phosphate biosynthesis in Ignisphaera aggregans DSM 17230

Class: Cofactor biosynthesis. Proteins placed by automatic annotation (unreviewed entries).

Member: pyridoxal 5'-phosphate synthase (glutamine hydrolyzing) (EC 4.3.3.6). Genes: pdxS (Igag_0543, E0SS29)
  aldehydo-D-ribose 5-phosphate + D-glyceraldehyde 3-phosphate + L-glutamine = pyridoxal 5'-phosphate + L-glutamate + phosphate + 3 H2O + H(+) [RHEA:31507]
Member: pyridoxal 5'-phosphate synthase (glutamine hydrolyzing) (EC 4.3.3.6); glutaminase (EC 3.5.1.2). Genes: pdxT (Igag_0542, E0SS28)
  aldehydo-D-ribose 5-phosphate + D-glyceraldehyde 3-phosphate + L-glutamine = pyridoxal 5'-phosphate + L-glutamate + phosphate + 3 H2O + H(+) [RHEA:31507]
  L-glutamine + H2O = L-glutamate + NH4(+) [RHEA:15889]
